A KEGG organism pathway
Organism: Pseudoduganella umbonata (Prokaryotes > Bacteria > Betaproteobacteria > Pseudoduganella)
Derived from the reference map by orthology, which does not show that the pathway is active here.

## Reactions
- 4-Cresol => 4-Hydroxybenzaldehyde. 4-Cresol + 4 Oxidized azurin + H2O <=> 4-Hydroxybenzaldehyde + 4 Reduced azurin + 4 H+ (R02675, EC 1.17.9.1). Catalysed by 4-cresol dehydrogenase (hydroxylating) flavoprotein subunit: FCL38_04555, FCL38_21570.
- 4-Methylcatechol => 3-Methyl-cis,cis-hexadienedioate. 4-Methylcatechol + Oxygen <=> 3-Methyl-cis,cis-hexadienedioate (R05299, EC 1.13.11.1). Catalysed by catechol 1,2-dioxygenase: catA (FCL38_01200).
- 3-Methyl-cis,cis-hexadienedioate => 4-Methylmuconolactone. 4-Methylmuconolactone <=> 3-Methyl-cis,cis-hexadienedioate (R05300, EC 5.5.1.1). Catalysed by muconate cycloisomerase: FCL38_01190.
- 3-Methyl-cis,cis-hexadienedioate <=> 3-Methylmuconolactone (R09229, EC 5.5.1.1). Catalysed by muconate cycloisomerase: FCL38_01190.
- 3-Chloro-2-methyldienelactone => 3-Chloro-2-methylmaleylacetate. 3-Chloro-2-methyldienelactone + H2O <=> 3-Chloro-2-methylmaleylacetate (R09220, EC 3.1.1.45). Catalysed by carboxymethylenebutenolidase: FCL38_01800, FCL38_23735, FCL38_25150.
- 2-Chloro-5-methyl-cis-dienelactone => 2-Chloro-5-methylmaleylacetate. 2-Chloro-5-methyl-cis-dienelactone + H2O <=> 2-Chloro-5-methylmaleylacetate (R09222, EC 3.1.1.45). Catalysed by carboxymethylenebutenolidase: FCL38_01800, FCL38_23735, FCL38_25150.
- 2,4-Dimethylphenol => 4-Hydroxy-3-methylbenzaldehyde. 2,4-Dimethylphenol + 4 Oxidized azurin + H2O <=> 4-Hydroxy-3-methylbenzaldehyde + 4 Reduced azurin + 4 H+ (R11194, EC 1.17.9.1). Catalysed by 4-cresol dehydrogenase (hydroxylating) flavoprotein subunit: FCL38_04555, FCL38_21570.

The pathway described above: Toluene degradation - Pseudoduganella umbonata
KEGG pathway mum00623
Class: Metabolism > Xenobiotics biodegradation and metabolism
